Organism: Nocardia uniformis. Proteins placed by automatic annotation (unreviewed entries).

Sub-pathway: S-adenosyl-L-methionine from L-methionine
Step 1 of 1: methionine adenosyltransferase (EC 2.5.1.6). Genes: metK (HLB23_17410, A0A849C5L3)
  L-methionine + ATP + H2O = S-adenosyl-L-methionine + phosphate + diphosphate [RHEA:21080]

Pathway: S-adenosyl-L-methionine biosynthesis (amino-acid biosynthesis) in Nocardia uniformis.
